Menaquinone biosynthesis in Desulfosudis oleivorans Hxd3

Genome GCF_000018405.1 (Thermodesulfobacteriota); 5 of 12 orthologous groups present.

- MenH, 2-succinyl-6-hydroxy-2,4-cyclohexadiene-1-carboxylate synthase (COG0596; EC 4.2.99.20): DOLE_RS06325 (WP_012174657.1, 262 aa), DOLE_RS07890 (WP_012174954.1, 285 aa), DOLE_RS09100 (WP_012175190.1, 323 aa), DOLE_RS10305 (WP_012175425.1, 299 aa), DOLE_RS15870 (WP_041280643.1, 310 aa), DOLE_RS16285 (WP_012176578.1, 237 aa), DOLE_RS17295 (WP_052294277.1, 278 aa)
  5-enolpyruvoyl-6-hydroxy-2-succinyl-cyclohex-3-ene-1-carboxylate = (1R,6R)-6-hydroxy-2-succinyl-cyclohexa-2,4-diene-1-carboxylate + pyruvate
- MenE/FadK, O-succinylbenzoic acid-CoA ligase (COG0318; EC 6.2.1.26): DOLE_RS00205 (WP_012173469.1, 708 aa), DOLE_RS00555 (WP_012173541.1, 572 aa), DOLE_RS01120 (WP_232362720.1, 620 aa), DOLE_RS01700 (WP_012173766.1, 577 aa), DOLE_RS06170 (WP_012174628.1, 568 aa), DOLE_RS07580 (WP_012174893.1, 536 aa), DOLE_RS08250 (WP_012175025.1, 526 aa), DOLE_RS08585 (WP_041280446.1, 582 aa), DOLE_RS10310 (WP_012175426.1, 564 aa), DOLE_RS10885 (WP_012175534.1, 613 aa), DOLE_RS13120 (WP_012175973.1, 555 aa), DOLE_RS16450 (WP_012176611.1, 525 aa)
  2-succinylbenzoate + ATP + CoA = 2-succinylbenzoyl-CoA + AMP + diphosphate
- MqnA, Chorismate dehydratase (COG1427; EC 4.2.1.151): DOLE_RS06540 (WP_012174699.1, 278 aa)
  chorismate = 3-[(1-carboxyvinyl)-oxy]benzoate + H2O
- MtnN, Futalosine hydrolase (COG0775; EC 3.2.2.26): DOLE_RS17175 (WP_012174701.1, 252 aa)
  futalosine + H2O = dehypoxanthine futalosine + hypoxanthine
- MqnD, 1,4-dihydroxy-6-naphtoate synthase (COG2107; EC 4.1.-.-): DOLE_RS06545 (WP_012174700.1, 282 aa)
Not found in this genome: MenF (COG1169), MenD (COG1165), MenC (COG1441), MenB (COG0447), FadM (COG0824), MenA (COG1575), Add (COG1816)
